Protein neddylation in Pieris macdunnoughi

Class: Protein modification. Proteins placed by automatic annotation (unreviewed entries).

Other members. Genes: PMACD_LOCUS4142 (A0A821PRK5), PMACD_LOCUS7448 (A0A821S8E1)
